# Six4
Organism: Rattus norvegicus (translated from human by orthology)
Evidence: text mining, prediction, high-throughput screens or automatic expansion of pathway diagrams; not curated as such by hand
Identifier: A0A8I6AM05

Text-mined or predicted regulation:
1. Mef2c induces transcription of Six4 [GEREDB; PMID 18710939]
2. Transcription factors without a cited paper, each regulates transcription of Six4: A0A8I5ZMQ8, Fos, Foxa1, Gata3, Hnf4a, Tfap2c [PAZAR, DoRothEA confidence D]; A6KIC0, Arid2, Tgif2 [ReMap, DoRothEA confidence D]